Organism: Dioscorea dumetorum
Source: MapMan bin assignment (PLAZA 5.0)

Genes assigned to this bin (2):
- DDU911G0045
- DDU430G0034

MapMan bin: Cell cycle organisation > cell cycle control > cyclin-dependent regulation > cyclin activities > cyclin (CYL1)
Identifier: 13.1.1.1.10
Parent bin: Cell cycle organisation > cell cycle control > cyclin-dependent regulation > cyclin activities
